A KEGG organism pathway
Organism: Candidatus Cytomitobacter primus (Prokaryotes > Bacteria > Alphaproteobacteria > Cytomitobacter)
Genes are placed on KEGG's reference pathway by orthology. The organism may not use every step.

Reactions
* Glycine => L-Serine. 5,10-Methylenetetrahydrofolate + Glycine + H2O <=> Tetrahydrofolate + L-Serine (R00945, EC 2.1.2.1). Catalysed by glycine hydroxymethyltransferase: FZC34_00520.
* 3-Phosphonooxypyruvate => O-Phospho-L-serine. O-Phospho-L-serine + 2-Oxoglutarate <=> 3-Phosphonooxypyruvate + L-Glutamate (R04173, EC 2.6.1.52). Catalysed by phosphoserine aminotransferase: FZC34_01420.
* L-Serine => 5,10-Methylenetetrahydromethanopterin. L-Serine + 5,6,7,8-Tetrahydromethanopterin <=> 5,10-Methylenetetrahydromethanopterin + Glycine + H2O (R09099, EC 2.1.2.1). Catalysed by glycine hydroxymethyltransferase: FZC34_00520.

Name of this pathway: Methane metabolism - Candidatus Cytomitobacter primus
KEGG pathway cpri00680
Class: Metabolism > Energy metabolism

Methane is metabolized principally by methanotrophs and methanogens in the global carbon cycle. Methanotrophs consume methane as the only source of carbon, while methanogens produce methane as a metabolic byproduct. Methylotrophs, which are microorganisms that can obtain energy for growth by oxidizing one-carbon compounds, such as methanol and methane, are situated between methanotrophs and methanogens. Methanogens can obtain energy for growth by converting a limited number of substrates to methane under anaerobic conditions. Three types of methanogenic pathways are known: CO2 to methane, methanol to methane, and acetate to methane. Methanogens use 2-mercaptoethanesulfonate (CoM; coenzyme M) as the terminal methyl carrier in methanogenesis and have four enzymes for CoM biosynthesis. Coenzyme B-Coenzyme M heterodisulfide reductase (Hdr), requiring for the final reaction steps of methanogenic pathway, is divided into two types: cytoplasmic HdrABC in most methanogens and membrane-bound HdrED in Methanosarcina species. In methanotrophs and methyltrophs methane is oxidized to form formaldehyde, which is at the diverging point for further oxidation to CO2 for energy source and assimilation for biosynthesis. There are three pathways that convert formaldehyde to C2 or C3 compounds: serine pathway, ribulose monophosphate pathway, and xylulose monophosphate pathway. The first two pathways are found in prokaryotes and the third is found in yeast. As a special case of methylotrophs, various amines can be used as carbon sources in trimethylamine metabolism.
